Pathway: Glycosaminoglycan biosynthesis - keratan sulfate - Pleuronectes platessa (European plaice)
KEGG pathway pplt00533
Organism: Pleuronectes platessa (European plaice) (Eukaryotes > Animals > Fishes > other Teleostei)
The steps and any description are KEGG's general ones. This genome's genes are matched to them by orthology.
Class: Metabolism > Glycan biosynthesis and metabolism

Keratan sulfate (KS) is a glycosaminoglycan with the basic disaccharide unit of N-acetyllactosamine, Gal(b1-4)GlcNAc(b1-3), with sulfate esters at C-6 of GlcNAc and Gal residues. There are two types of KS distinguished by the protein linkage: type I for N-linked via the N-glycan core structure and type II for O-linked via the O-glycan core 2 structure.

## Genes
fut8b (128460653): alpha-(1,6)-fucosyltransferase [K00717; EC 2.4.1.68]
si:dkey-175m17.6 (128425016): N-acetyllactosaminide beta-1,3-N-acetylglucosaminyltransferase 2 [K00741; EC 2.4.1.149]
b3gnt2a (128437475): N-acetyllactosaminide beta-1,3-N-acetylglucosaminyltransferase 2a [K00741; EC 2.4.1.149]
si:dkey-160o24.3 (128445808): N-acetyllactosaminide beta-1,3-N-acetylglucosaminyltransferase 2 [K00741; EC 2.4.1.149]
b3gnt2b (128453518): N-acetyllactosaminide beta-1,3-N-acetylglucosaminyltransferase 2 isoform X1 [K00741; EC 2.4.1.149]
128462138: LOW QUALITY PROTEIN: CMP-N-acetylneuraminate-beta-galactosamide-alpha-2, 3-sialyltransferase 1-like [K00780; EC 2.4.3.2, 2.4.3.4]
st3gal3a (128448352): ST3 beta-galactoside alpha-2,3-sialyltransferase 3a [K00781; EC 2.4.3.6]
st3gal3b (128454730): ST3 beta-galactoside alpha-2,3-sialyltransferase 3b isoform X1 [K00781; EC 2.4.3.6]
chst1 (128442377): carbohydrate sulfotransferase 1 [K01022; EC 2.8.2.21]
si:ch73-62b13.1 (128444861): carbohydrate sulfotransferase 1-like [K01022; EC 2.8.2.21]
128444875: carbohydrate sulfotransferase 1 [K01022; EC 2.8.2.21]
st3gal2 (128444072): CMP-N-acetylneuraminate-beta-galactosamide- alpha-2,3-sialyltransferase 2 [K03368; EC 2.4.3.2, 2.4.3.4]
chst2b (128426090): carbohydrate 6-sulfotransferase 2 [K04745; EC 2.8.2.-]
128425828: beta-1,4-galactosyltransferase 1 [K07966; EC 2.4.1.22, 2.4.1.90, 2.4.1.38, 2.4.1.-]
128426054: beta-1,4-galactosyltransferase 2 [K07966; EC 2.4.1.22, 2.4.1.90, 2.4.1.38, 2.4.1.-]
b4galt1l (128445459): beta-1,4-galactosyltransferase 1 [K07966; EC 2.4.1.22, 2.4.1.90, 2.4.1.38, 2.4.1.-]
b4galt2 (128455006): beta-1,4-galactosyltransferase 2 [K07967; EC 2.4.1.22, 2.4.1.90, 2.4.1.38, 2.4.1.-]
b4galt3 (128442829): beta-1,4-galactosyltransferase 3 [K07968; EC 2.4.1.90, 2.4.1.38, 2.4.1.-]
si:dkey-199f5.8 (128449826): beta-1,4-galactosyltransferase 3 [K07968; EC 2.4.1.90, 2.4.1.38, 2.4.1.-]
b4galt4 (128456564): beta-1,4-galactosyltransferase 4 [K07969; EC 2.4.1.90, 2.4.1.275, 2.4.1.-]
b3gnt7l (128442754): beta-1,3-N-acetylglucosaminyltransferase 7 [K09664; EC 2.4.1.-]
b3gnt7 (128447986): beta-1,3-N-acetylglucosaminyltransferase 7 [K09664; EC 2.4.1.-]
